Peptidoglycan recycling in Diaphorobacter ruginosibacter

Class: Cell wall biogenesis. Proteins placed by automatic annotation (unreviewed entries).

Member: anhydro-N-acetylmuramic acid kinase (EC 2.7.1.170). Genes: anmK (H9K76_03215, A0A7G9RQM6)
  1,6-anhydro-N-acetyl-beta-muramate + ATP + H2O = N-acetyl-D-muramate 6-phosphate + ADP + H(+) [RHEA:24952]
Member: UDP-N-acetylmuramate L-alanyl-gamma-D-glutamyl-meso-2,6-diaminoheptanedioate ligase (EC 6.3.2.45). Genes: mpl (H9K76_19570, A0A7G9RM66)
  UDP-N-acetyl-alpha-D-muramate + L-alanyl-gamma-D-glutamyl-meso-2,6-diaminopimelate + ATP = UDP-N-acetyl-alpha-D-muramoyl-L-alanyl-gamma-D-glutamyl-meso-2,6-diaminopimelate + ADP + phosphate + H(+) [RHEA:29563]
Other members. Genes: nagZ (H9K76_17420, A0A7G9RL40)
